Pathway: Acarbose and validamycin biosynthesis - Corynebacterium incognitum
KEGG pathway cik00525
Organism: Corynebacterium incognitum (Prokaryotes > Bacteria > Actinomycetota > Corynebacterium)
The steps and any description are KEGG's general ones. This genome's genes are matched to them by orthology.
Only part of this genome's gene assignments is listed here.
Class: Metabolism > Biosynthesis of other secondary metabolites

Reactions:
  D-Glucose 1-phosphate => dTDP-glucose. dTTP + D-Glucose 1-phosphate <=> Diphosphate + dTDP-glucose (R02328, EC 2.7.7.24). Catalysed by glucose-1-phosphate thymidylyltransferase: rfbA (H0194_06765).
  dTDP-glucose => dTDP-4-oxo-6-deoxy-D-glucose. dTDP-glucose <=> dTDP-4-oxo-6-deoxy-D-glucose + H2O (R06513, EC 4.2.1.46). Catalysed by dTDP-glucose 4,6-dehydratase: rfbB (H0194_06780).
